A KEGG organism pathway
Organism: Austrofundulus limnaeus (annual killifish) (Eukaryotes > Animals > Fishes > other Teleostei)
Genes are placed on KEGG's reference pathway by orthology. The organism may not use every step.

[Reaction sequence 1]
1) L-Ornithine <=> L-Glutamate 5-semialdehyde. L-Ornithine + 2-Oxoglutarate <=> L-Glutamate 5-semialdehyde + L-Glutamate (R00667, EC 2.6.1.13). Catalysed by ornithine--oxo-acid transaminase: oat (106516596).
2) L-Glutamate 5-semialdehyde <=> (S)-1-Pyrroline-5-carboxylate. L-Glutamate 5-semialdehyde <=> (S)-1-Pyrroline-5-carboxylate + H2O (R03314). Non-enzymatic.
3) (S)-1-Pyrroline-5-carboxylate <=> L-Proline. L-Proline + NAD+ <=> (S)-1-Pyrroline-5-carboxylate + NADH + H+ (R01248, EC 1.5.1.2). Catalysed by pyrroline-5-carboxylate reductase: pycr1b (106521451), pycr3 (106524201), 106533854. Alternatively: L-Proline + NADP+ <=> (S)-1-Pyrroline-5-carboxylate + NADPH + H+ (R01251, EC 1.5.1.2). Catalysed by pyrroline-5-carboxylate reductase: pycr1b, pycr3, 106533854.
4) L-Proline => (S)-1-Pyrroline-5-carboxylate. L-Proline + Quinone <=> (S)-1-Pyrroline-5-carboxylate + Hydroquinone (R01253, EC 1.5.5.2). Catalysed by proline dehydrogenase: prodha (106514456), prodhb (106519437).

[Reaction sequence 2]
1) L-Arginine <=> Guanidinoacetate. L-Arginine + Glycine <=> L-Ornithine + Guanidinoacetate (R00565, EC 2.1.4.1). Catalysed by glycine amidinotransferase: gatm (106533979).
2) Guanidinoacetate => Creatine. S-Adenosyl-L-methionine + Guanidinoacetate <=> S-Adenosyl-L-homocysteine + Creatine (R01883, EC 2.1.1.2). Catalysed by guanidinoacetate N-methyltransferase: gamt (106519249).
3) Creatine => Phosphocreatine. ATP + Creatine <=> ADP + Phosphocreatine (R01881, EC 2.7.3.2). Catalysed by creatine kinase: ckmt2 (106513655), ckmt2a (106522195), ckba (106527260), 106528662, ckmt1 (106535632); creatine kinase M-type: ckmb (106522778), 106523169.
4) Phosphocreatine => Creatinine. Phosphocreatine <=> Creatinine + Orthophosphate (R07420). Non-enzymatic.

[Reaction sequence 3]
1) L-Glutamate => L-Glutamyl 5-phosphate. ATP + L-Glutamate <=> ADP + L-Glutamyl 5-phosphate (R00239, EC 2.7.2.11). Catalysed by delta-1-pyrroline-5-carboxylate synthetase: aldh18a1 (106516993), 106526533.
2) L-Glutamyl 5-phosphate => L-Glutamate 5-semialdehyde. L-Glutamate 5-semialdehyde + Orthophosphate + NADP+ <=> L-Glutamyl 5-phosphate + NADPH + H+ (R03313, EC 1.2.1.41). Catalysed by delta-1-pyrroline-5-carboxylate synthetase: aldh18a1, 106526533.
3) L-Glutamate 5-semialdehyde <=> (S)-1-Pyrroline-5-carboxylate. L-Glutamate 5-semialdehyde <=> (S)-1-Pyrroline-5-carboxylate + H2O (R03314). Non-enzymatic.
4) (S)-1-Pyrroline-5-carboxylate <=> L-Proline. Reaction R01251 (pycr1b, pycr3, 106533854), as in step 3 of reaction sequence 1.

[Reaction sequence 4]
1) L-Arginine => L-Ornithine. L-Arginine + H2O <=> L-Ornithine + Urea (R00551, EC 3.5.3.1). Catalysed by arginase: arg1 (106528226), arg2 (106533319).
2) L-Ornithine => Putrescine. L-Ornithine <=> Putrescine + CO2 (R00670, EC 4.1.1.17). Catalysed by ornithine decarboxylase: odc1 (106518751).

[Reaction sequence 5 (genes listed for only part of it)]
1) Putrescine => N-Acetylputrescine. Reaction R01156. No gene is listed for this step.
2) N-Acetylputrescine => N4-Acetylaminobutanal. N-Acetylputrescine + H2O + Oxygen <=> N4-Acetylaminobutanal + Ammonia + Hydrogen peroxide (R04025, EC 1.4.3.4). Catalysed by monoamine oxidase: si:ch211-127i16.2 (106513569), 106533442, 106535012.
3) N4-Acetylaminobutanal => 4-Acetamidobutanoate. N4-Acetylaminobutanal + NAD+ + H2O <=> 4-Acetamidobutanoate + NADH + H+ (R05050, EC 1.2.1.3). Catalysed by aldehyde dehydrogenase (NAD+): 106511146, 106512193, aldh3a2b (106523457), aldh16a1 (106526791), aldh2 (106527006), 106528325; aldehyde dehydrogenase family 9 member A1: aldh9a1b (106527178), aldh9a1a.1 (106529303); aldehyde dehydrogenase family 7 member A1: aldh7a1 (106511506).
4) 4-Acetamidobutanoate => 4-Aminobutanoate. Reaction R01987. No gene is listed for this step.

[Reaction sequence 6 (genes listed for only part of it)]
1) L-Arginine => Agmatine. Reaction R00566. No gene is listed for this step.
2) Agmatine => Putrescine. Reaction R01157. No gene is listed for this step.
3) New starting compound: S-Adenosyl-L-methionine => S-Adenosylmethioninamine. S-Adenosyl-L-methionine + H+ <=> S-Adenosylmethioninamine + CO2 (R00178, EC 4.1.1.50). Catalysed by S-adenosylmethionine decarboxylase: amd1 (106534150).
4) S-Adenosylmethioninamine + Putrescine => Spermidine. S-Adenosylmethioninamine + Putrescine <=> 5'-Methylthioadenosine + Spermidine (R01920, EC 2.5.1.16). Catalysed by spermidine synthase: srm (106526419).

[Further reactions]
  L-Glutamate 5-semialdehyde => L-Glutamate. L-Glutamate 5-semialdehyde + NADP+ + H2O <=> L-Glutamate + NADPH + H+ (R13148, EC 1.2.1.88). Catalysed by 1-pyrroline-5-carboxylate dehydrogenase: aldh4a1 (106511366).
  L-Arginine => N(omega)-Hydroxyarginine. L-Arginine + Oxygen + NADPH + H+ <=> N(omega)-Hydroxyarginine + NADP+ + H2O (R00558, EC 1.14.13.39). Catalysed by nitric-oxide synthase, brain: nos1 (106519449).
  N(omega)-Hydroxyarginine => Nitric oxide. NADPH + 2 N(omega)-Hydroxyarginine + 2 Oxygen + H+ <=> NADP+ + 2 Nitric oxide + 2 L-Citrulline + 2 H2O (R00111, EC 1.14.13.39). Catalysed by nitric-oxide synthase, brain: nos1.
  4-Guanidinobutanoate <=> 4-Aminobutanoate. 4-Guanidinobutanoate + H2O <=> 4-Aminobutanoate + Urea (R01990, EC 3.5.3.7). Catalysed by taurocyamine/4-guanidinobutanoate/3-guanidinopropanoate hydrolase: agmat (106529074).
  4-Aminobutanoate => 4-Guanidinobutanoate. L-Arginine + 4-Aminobutanoate <=> L-Ornithine + 4-Guanidinobutanoate (R01989, EC 2.1.4.1). Catalysed by glycine amidinotransferase: gatm.
  4-Aminobutanoate => Homocarnosine. Homocarnosine + H2O <=> 4-Aminobutanoate + L-Histidine (R01992, EC 3.4.13.18). Catalysed by cytosolic nonspecific dipeptidase: 106536426.
  Putrescine => 4-Aminobutyraldehyde. Putrescine + Oxygen + H2O <=> 4-Aminobutyraldehyde + Ammonia + Hydrogen peroxide (R01151, EC 1.4.3.22). Catalysed by diamine oxidase: aoc1 (106528598).
  4-Aminobutyraldehyde => 4-Aminobutanoate. 4-Aminobutyraldehyde + NADP+ + H2O <=> 4-Aminobutanoate + NADPH + H+ (R01986, EC 1.2.1.3). Catalysed by aldehyde dehydrogenase (NAD+): 106511146, 106512193, aldh3a2b, aldh16a1, aldh2, 106528325; aldehyde dehydrogenase family 9 member A1: aldh9a1b, aldh9a1a.1; aldehyde dehydrogenase family 7 member A1: aldh7a1.
  4-Aminobutyraldehyde => 4-Aminobutanoate. 4-Aminobutyraldehyde + NAD+ + H2O <=> 4-Aminobutanoate + NADH + H+ (R02549, EC 1.2.1.3). Catalysed by aldehyde dehydrogenase (NAD+): 106511146, 106512193, aldh3a2b, aldh16a1, aldh2, 106528325; aldehyde dehydrogenase family 9 member A1: aldh9a1b, aldh9a1a.1; aldehyde dehydrogenase family 7 member A1: aldh7a1.
  Putrescine => N-Acetylputrescine. Acetyl-CoA + Putrescine <=> CoA + N-Acetylputrescine (R01154, EC 2.3.1.57). Catalysed by diamine N-acetyltransferase: sat2b (106516361), sat2a.1 (106522935), 106526131, sat1 (106531843).
  S-Adenosylmethioninamine + Spermidine => Spermine. S-Adenosylmethioninamine + Spermidine <=> 5'-Methylthioadenosine + Spermine (R02869, EC 2.5.1.22). Catalysed by spermine synthase: sms (106514045).
  Spermine => Spermidine. Spermine + Oxygen + H2O <=> Spermidine + 3-Aminopropanal + Hydrogen peroxide (R09076, EC 1.5.3.16). Catalysed by spermine oxidase: smox (106517042).
  L-Glutamate 5-semialdehyde => L-Glutamate. L-Glutamate 5-semialdehyde + NAD+ + H2O <=> L-Glutamate + NADH + H+ (R00245, EC 1.2.1.88). Catalysed by 1-pyrroline-5-carboxylate dehydrogenase: aldh4a1.
  (S)-1-Pyrroline-5-carboxylate => L-Glutamate. (S)-1-Pyrroline-5-carboxylate + NAD+ + 2 H2O <=> L-Glutamate + NADH + H+ (R00707, EC 1.2.1.88). Catalysed by 1-pyrroline-5-carboxylate dehydrogenase: aldh4a1.
  L-Proline => Hydroxyproline. L-Proline + 2-Oxoglutarate + Oxygen <=> Hydroxyproline + Succinate + CO2 (R01252, EC 1.14.11.2). Catalysed by prolyl 4-hydroxylase: p4ha1b (106511689), p4ha2 (106525528), 106528227, p4ha3 (106529731).
  Hydroxyproline => L-1-Pyrroline-3-hydroxy-5-carboxylate. Hydroxyproline + Quinone <=> L-1-Pyrroline-3-hydroxy-5-carboxylate + Hydroquinone (R03295, EC 1.5.5.3). Catalysed by hydroxyproline dehydrogenase: prodh2 (106521389).
  L-1-Pyrroline-3-hydroxy-5-carboxylate => Hydroxyproline. Hydroxyproline + NAD+ <=> L-1-Pyrroline-3-hydroxy-5-carboxylate + NADH + H+ (R03291, EC 1.5.1.2). Catalysed by pyrroline-5-carboxylate reductase: pycr1b, pycr3, 106533854.
  L-1-Pyrroline-3-hydroxy-5-carboxylate => Hydroxyproline. Hydroxyproline + NADP+ <=> L-1-Pyrroline-3-hydroxy-5-carboxylate + NADPH + H+ (R03293, EC 1.5.1.2). Catalysed by pyrroline-5-carboxylate reductase: pycr1b, pycr3, 106533854.
  L-4-Hydroxyglutamate semialdehyde => L-erythro-4-Hydroxyglutamate. L-erythro-4-Hydroxyglutamate + NADH + H+ <=> L-4-Hydroxyglutamate semialdehyde + NAD+ + H2O (R05051, EC 1.2.1.88). Catalysed by 1-pyrroline-5-carboxylate dehydrogenase: aldh4a1.
  L-erythro-4-Hydroxyglutamate => (4R)-4-Hydroxy-2-oxoglutarate. L-erythro-4-Hydroxyglutamate + 2-Oxoglutarate <=> (4R)-4-Hydroxy-2-oxoglutarate + L-Glutamate (R05052, EC 2.6.1.1). Catalysed by aspartate aminotransferase, cytoplasmic: got1 (106528295); aspartate aminotransferase, mitochondrial: got2 (106532191).
  (4R)-4-Hydroxy-2-oxoglutarate => Glyoxylate + Pyruvate. (4R)-4-Hydroxy-2-oxoglutarate <=> Pyruvate + Glyoxylate (R00471, EC 4.1.3.16). Catalysed by 4-hydroxy-2-oxoglutarate aldolase: hoga1 (106537034).
  L-1-Pyrroline-3-hydroxy-5-carboxylate => L-erythro-4-Hydroxyglutamate. L-1-Pyrroline-3-hydroxy-5-carboxylate + NAD+ + 2 H2O <=> L-erythro-4-Hydroxyglutamate + NADH + H+ (R04444, EC 1.2.1.88). Catalysed by 1-pyrroline-5-carboxylate dehydrogenase: aldh4a1.
  L-1-Pyrroline-3-hydroxy-5-carboxylate => L-erythro-4-Hydroxyglutamate. L-1-Pyrroline-3-hydroxy-5-carboxylate + NADP+ + 2 H2O <=> L-erythro-4-Hydroxyglutamate + NADPH + H+ (R04445, EC 1.2.1.88). Catalysed by 1-pyrroline-5-carboxylate dehydrogenase: aldh4a1.
  D-Proline => 1-Pyrroline-2-carboxylate. D-Proline + Oxygen <=> 1-Pyrroline-2-carboxylate + Hydrogen peroxide (R02894, EC 1.4.3.3). Catalysed by D-amino-acid oxidase: dao (106521688).
  Peptide => L-Proline. Peptide + H2O <=> L-Proline + Peptide (R00135, EC 3.4.11.5). Catalysed by cytosol aminopeptidase: lap3 (106525848).
  trans-3-Hydroxy-L-proline => 1-Pyrroline-2-carboxylate. trans-3-Hydroxy-L-proline <=> 1-Pyrroline-2-carboxylate + H2O (R04374, EC 4.2.1.77). Catalysed by trans-L-3-hydroxyproline dehydratase: l3hypdh (106516924).

[Compounds on the reference map, across all species]
Peptide; S-Adenosyl-L-methionine; Pyruvate; L-Glutamate; Glyoxylate; L-Arginine; L-Ornithine; Urea; Putrescine; L-Proline; Agmatine; Sarcosine; p-Coumaroyl-CoA; Creatine; Spermidine; 4-Aminobutanoate; Feruloyl-CoA; 5-Aminopentanoate; N-Carbamoylputrescine; L-Aspartate 4-semialdehyde; Nitric oxide; 4-Aminobutyraldehyde; Guanidinoacetate; Spermine; D-Proline; Creatinine; Homocarnosine; 1,3-Diaminopropane; 4-Guanidinobutanoate; N-Carbamoylsarcosine; 5-Amino-2-oxopentanoic acid; S-Adenosylmethioninamine; Hydroxyproline; L-Glutamate 5-semialdehyde; N-Acetyl-L-glutamate 5-semialdehyde; Nopaline; Phosphocreatine; N-Methylhydantoin; 4-Guanidinobutanal; N-Acetylputrescine; 4-Acetamidobutanoate; 4-Guanidinobutanamide; Phosphoguanidinoacetate; L-Glutamyl 5-phosphate; N2-Succinyl-L-arginine; Norspermidine; N2-Succinyl-L-ornithine; 1-Pyrroline-2-carboxylate; 5-Guanidino-2-oxopentanoate; (S)-1-Pyrroline-5-carboxylate; Octopine; L-1-Pyrroline-3-hydroxy-5-carboxylate; trans-3-Hydroxy-L-proline; N-Succinyl-L-glutamate; N-Succinyl-L-glutamate 5-semialdehyde; N(omega)-Hydroxyarginine; N4-Acetylaminobutanal; L-4-Hydroxyglutamate semialdehyde; L-Arginine phosphate; (4R)-4-Hydroxy-2-oxoglutarate; L-erythro-4-Hydroxyglutamate; Feruloylputrescine; gamma-L-Glutamylputrescine; gamma-Glutamyl-gamma-aminobutyraldehyde; 4-(L-gamma-Glutamylamino)butanoate; Carboxyspermidine; Carboxynorspermidine; p-Coumaroylputrescine; cis-3-Hydroxy-L-proline; N1-(3-Aminopropyl)agmatine; N1-[(S)-3-amino-3-carboxypropyl]agmatine

Name of this pathway: Arginine and proline metabolism - Austrofundulus limnaeus (annual killifish)
KEGG pathway alim00330
Class: Metabolism > Amino acid metabolism

[Modules complete in this genome]
  Polyamine biosynthesis, arginine => ornithine => putrescine (M00134)
  GABA biosynthesis, eukaryotes, putrescine => GABA (M00135)
  Creatine pathway (M00047)
  Proline biosynthesis, glutamate => proline (M00015)
  Proline degradation, proline => glutamate (M00970)
  Proline metabolism (M00972)

[Related pathways]
  Citrate cycle (TCA cycle); Arginine biosynthesis; Alanine, aspartate and glutamate metabolism; Glycine, serine and threonine metabolism; Cysteine and methionine metabolism; Lysine degradation; beta-Alanine metabolism; D-Amino acid metabolism; Glutathione metabolism; Glyoxylate and dicarboxylate metabolism; Butanoate metabolism; Pantothenate and CoA biosynthesis
